CMP-3-deoxy-D-manno-octulosonate biosynthesis in Acinetobacter calcoaceticus

Class: Nucleotide-sugar biosynthesis. Proteins placed by automatic annotation (unreviewed entries).

Sub-pathway: CMP-3-deoxy-D-manno-octulosonate from 3-deoxy-D-manno-octulosonate and CTP
Step 1 of 1: 3-deoxy-manno-octulosonate cytidylyltransferase (EC 2.7.7.38). Genes: kdsB (EC844_12028, A0A4R1XIJ3)
  3-deoxy-alpha-D-manno-oct-2-ulosonate + CTP = CMP-3-deoxy-beta-D-manno-octulosonate + diphosphate [RHEA:23448]
